MapMan bin: Protein modification > acetylation > NatB N-terminal acetylase complex > catalytic component NAA20
Species: Oryza alta
Database: MapMan bin assignment (PLAZA 5.0)
Identifier: 18.2.2.1
Parent bin: Protein modification > acetylation > NatB N-terminal acetylase complex

Genes assigned to this bin (1):
- GWHGAZTO076097
